L-phenylalanine degradation in Agrilutibacter terrestris

Class: Amino-acid degradation. Proteins placed by automatic annotation (unreviewed entries).

Sub-pathway: acetoacetate and fumarate from L-phenylalanine
Step 1 of 6: phenylalanine 4-monooxygenase (EC 1.14.16.1). Genes: H8B22_07450 (A0A7H0FTM1)
  (6R)-L-erythro-5,6,7,8-tetrahydrobiopterin + L-phenylalanine + O2 = (4aS,6R)-4a-hydroxy-L-erythro-5,6,7,8-tetrahydrobiopterin + L-tyrosine [RHEA:20273]
Step 4 of 6: homogentisate 1,2-dioxygenase (EC 1.13.11.5). Genes: hmgA (H8B22_04415, A0A7H0FZK5)
  homogentisate + O2 = 4-maleylacetoacetate + H(+) [RHEA:15449]
